Organism: Leptospira koniambonensis. Proteins placed by automatic annotation (unreviewed entries).

Member: preQ1 synthase (EC 1.7.1.13). Genes: queF (EHQ52_01275, A0A4R9JAU3)
  7-aminomethyl-7-carbaguanine + 2 NADP(+) = 7-cyano-7-carbaguanine + 2 NADPH + 3 H(+) [RHEA:13409]
Member: tRNA-guanosine(34) preQ1 transglycosylase (EC 2.4.2.29). Genes: tgt (EHQ52_19600, A0A4R9J471)
  7-aminomethyl-7-carbaguanine + guanosine(34) in tRNA = 7-aminomethyl-7-carbaguanosine(34) in tRNA + guanine [RHEA:24104]
Member: S-adenosylmethionine:tRNA ribosyltransferase-isomerase (EC 2.4.99.17). Genes: queA (EHQ52_15895, A0A4R9J475)
  7-aminomethyl-7-carbaguanosine(34) in tRNA + S-adenosyl-L-methionine = epoxyqueuosine(34) in tRNA + adenine + L-methionine + 2 H(+) [RHEA:32155]

Pathway: tRNA-queuosine biosynthesis (trna modification) in Leptospira koniambonensis.
